Organism: Pisum sativum
Source: MapMan bin assignment (PLAZA 5.0)

Component (1):
Psat2g025120

Regulator component (2):
Psat4g159720, Psat2g185080

MapMan bin: Protein homeostasis > ubiquitin-proteasome system > ubiquitin-fold protein conjugation > Cullin-based ubiquitylation complexes > CUL4-DDB1 E3 ubiquitin ligase complexes > substrate adaptor activities > COP1-SPA substrate adaptor subcomplex
Identifier: 19.2.2.8.3.4.4
Parent bin: Protein homeostasis > ubiquitin-proteasome system > ubiquitin-fold protein conjugation > Cullin-based ubiquitylation complexes > CUL4-DDB1 E3 ubiquitin ligase complexes > substrate adaptor activities
Child terms with annotated genes: Protein homeostasis > ubiquitin-proteasome system > ubiquitin-fold protein conjugation > Cullin-based ubiquitylation complexes > CUL4-DDB1 E3 ubiquitin ligase complexes > substrate adaptor activities > COP1-SPA substrate adaptor subcomplex > component COP1 (1); Protein homeostasis > ubiquitin-proteasome system > ubiquitin-fold protein conjugation > Cullin-based ubiquitylation complexes > CUL4-DDB1 E3 ubiquitin ligase complexes > substrate adaptor activities > COP1-SPA substrate adaptor subcomplex > regulator component SPA (2)
